# Cell cycle organisation > cell cycle control

Organism: Davidia involucrata
Source: MapMan bin assignment (PLAZA 5.0)

Cell cycle organisation > cell cycle control > cyclin-dependent regulation (89):
- Dinv21902
- Dinv30328
- Dinv04651
- Dinv08214
- Dinv35912
- Dinv44959
- Dinv19578
- Dinv29587
- Dinv14655
- Dinv12413
- Dinv13624
- Dinv14656
- Dinv30030
- Dinv39865
- Dinv44113
- Dinv08901
- Dinv22175
- Dinv31949
- Dinv35924
- Dinv23028
- Dinv29320
- Dinv23609
- Dinv40175
- Dinv40282
- Dinv42467
- Dinv37179
- Dinv08902
- Dinv04058
- Dinv40464
- Dinv19206
- Dinv24899
- Dinv01785
- Dinv10413
- Dinv42636
- Dinv15776
- Dinv39685
- Dinv42241
- Dinv29977
- Dinv38246
- Dinv15511
- Dinv42142
- Dinv29385
- Dinv41626
- Dinv18068
- Dinv04853
- Dinv10989
- Dinv13842
- Dinv19606
- Dinv07127
- Dinv00876
- Dinv31001
- Dinv16240
- Dinv34754
- Dinv15750
- Dinv34545
- Dinv30537
- Dinv31102
- Dinv36659
- Dinv43160
- Dinv04285
- Dinv16928
- Dinv09444
- Dinv36115
- Dinv44045
- Dinv00508
- Dinv16991
- Dinv42940
- Dinv43605
- Dinv30009
- Dinv39269
- Dinv05505
- Dinv31782
- Dinv38067
- Dinv20781
- Dinv39228
- Dinv26373
- Dinv23335
- Dinv14524
- Dinv26943
- Dinv42501
- Dinv38427
- Dinv23392
- Dinv26861
- Dinv15816
- Dinv42182
- Dinv39255
- Dinv32957
- Dinv14806
- Dinv44838

Cell cycle organisation > cell cycle control > regulation (29):
- Dinv06987
- Dinv31951
- Dinv29099
- Dinv30509
- Dinv22479
- Dinv14241
- Dinv29101
- Dinv35007
- Dinv34570
- Dinv41623
- Dinv17084
- Dinv31746
- Dinv36655
- Dinv38307
- Dinv38017
- Dinv08129
- Dinv14164
- Dinv40302
- Dinv41880
- Dinv31835
- Dinv33680
- Dinv02659
- Dinv30775
- Dinv44401
- Dinv12323
- Dinv20702
- Dinv33024
- Dinv14623
- Dinv03343

Identifier: 13.1
Parent bin: Cell cycle organisation
Child terms with annotated genes: Cell cycle organisation > cell cycle control > cyclin-dependent regulation (89); Cell cycle organisation > cell cycle control > regulation (29)
